Pathway: Sphingolipid signaling pathway - Acinonyx jubatus (cheetah)
KEGG pathway aju04071
Organism: Acinonyx jubatus (cheetah) (Eukaryotes > Animals > Mammals > Carnivora)
Projected from a reference pathway through KEGG orthologs, so not all of it need apply to this organism.
Class: Environmental Information Processing > Signal transduction

Interactions and regulation (reference wiring, genes placed by orthology)
* Key: -> activation, -| inhibition, => induced expression, =| repressed expression, --- binding, -+- dissociation, ..> indirect effect, -/- lost interaction, ... state change.
* TNF -> TNFRSF1A
* TNFRSF1A -> NSMAF; TRADD
* TRADD -> TRAF2
* TRAF2 -> SPHK1/SPHK2 (indirect effect)
* NSMAF -> SMPD2
* Peroxynitrite -> SMPD1 (indirect effect)
* Adenosine -> ADORA1 group (ADORA1, ADORA3, BDKRB2, OPRD1)
* ADORA1 group -> GNAI3/GNAI1
* GNAI3/GNAI1 -> PLCB2 group (PLCB2, PLCB4, PLCB1, PLCB3)
* PLCB2 group -> PRKCE (indirect effect)
* PRKCE -> SPHK1/SPHK2
* FCER1A group (FCER1A, FCER1G, 106977875 [MS4A2], 106977917 [MS4A2]) --- FYN
* FYN -> GAB2
* GAB2 -> PIK3CA group (PIK3CA, PIK3CB, PIK3CD, PIK3R2, PIK3R3, PIK3R1)
* PIK3CA group -> Phosphatidylinositol-3,4,5-trisphosphate
* Phosphatidylinositol-3,4,5-trisphosphate -> PLD2/PLD1
* PLD2/PLD1 -> SPHK1/SPHK2
* N-Acylsphingosine -> CTSD; MAP3K5; PRKCZ; PPP2CB group (PPP2CB, PPP2CA, PPP2R1A, PPP2R1B, PPP2R2A, PPP2R2C, PPP2R2B, PPP2R2D, PPP2R3B, PPP2R3C, PPP2R3A, PPP2R5A, PPP2R5B, PPP2R5E, PPP2R5D, PPP2R5C)
* MAP3K5 -> MAPK9/MAPK10/MAPK8; MAPK14 group (MAPK14, MAPK13, MAPK12, MAPK11)
* MAPK14 group -> BAX (indirect effect)
* MAPK14 group -| AKT3/AKT2/AKT1
* AKT3/AKT2/AKT1 -> BCL2
* BCL2 --- TP53
* MAPK9/MAPK10/MAPK8 -> BAX (indirect effect)
* CTSD -> BID (indirect effect)
* BID -> BAX
* PRKCZ -| AKT3/AKT2/AKT1
* PPP2CB group -| AKT3/AKT2/AKT1; BCL2 (dephosphorylation)
* KNG1 -> ADORA1 group
* MAPK3/MAPK1 -> SPHK1/SPHK2
* Sphingosine 1-phosphate -> S1PR1; S1PR2; S1PR3; S1PR4; S1PR5
* S1PR2 -> GNAI3/GNAI1; GNAQ; GNA12/GNA13
* GNAI3/GNAI1 -> HRAS/KRAS/NRAS; PIK3CA group
* HRAS/KRAS/NRAS -> RAF1
* RAF1 -> MAP2K1/MAP2K2 (phosphorylation)
* MAP2K1/MAP2K2 -> MAPK3/MAPK1 (phosphorylation)
* PIK3CA group -> RAC1/RAC2/RAC3
* Phosphatidylinositol-3,4,5-trisphosphate -> PDPK1
* PDPK1 -> AKT3/AKT2/AKT1
* AKT3/AKT2/AKT1 -> NOS3 (phosphorylation)
* NOS3 -> Nitric oxide
* PLCB2 group -> D-myo-Inositol 1,4,5-trisphosphate; Diacylglycerol
* Diacylglycerol -> PRKCA/PRKCB/PRKCG
* GNAQ -> PLCB2 group
* GNA12/GNA13 -> RHOA
* RHOA -> ROCK1/ROCK2
* ROCK1/ROCK2 -> PTEN; NFKB1/RELA
* S1PR1 -> GNAI3/GNAI1
* S1PR5 -> GNAI3/GNAI1; GNA12/GNA13
* S1PR3 -> GNAI3/GNAI1; GNAQ; GNA12/GNA13
* S1PR4 -> GNAI3/GNAI1; GNA12/GNA13

Genes
* SPTLC2 (106974341): serine palmitoyltransferase 2 [K00654; EC 2.3.1.50]
* SPTLC3 (106981491): serine palmitoyltransferase 3 [K00654; EC 2.3.1.50]
* SPTLC1 (106984743): serine palmitoyltransferase 1 isoform X1 [K00654; EC 2.3.1.50]
* PIK3CA (106973880): phosphatidylinositol 4,5-bisphosphate 3-kinase catalytic subunit alpha isoform [K00922; EC 2.7.1.153]
* PIK3CB (106984265): phosphatidylinositol 4,5-bisphosphate 3-kinase catalytic subunit beta isoform isoform X1 [K00922; EC 2.7.1.153]
* PIK3CD (106984896): phosphatidylinositol 4,5-bisphosphate 3-kinase catalytic subunit delta isoform isoform X1 [K00922; EC 2.7.1.153]
* PTEN (106980972): phosphatidylinositol 3,4,5-trisphosphate 3-phosphatase and dual-specificity protein phosphatase PTEN isoform X4 [K01110; EC 3.1.3.16, 3.1.3.48, 3.1.3.67]
* PLD2 (106972398): phospholipase D2 [K01115; EC 3.1.4.4]
* PLD1 (106990052): phospholipase D1 isoform X1 [K01115; EC 3.1.4.4]
* CTSD (106971074): cathepsin D [K01379; EC 3.4.23.5]
* ACER2 (106970984): alkaline ceramidase 2 [K01441; EC 3.5.1.23]
* ACER1 (106975478): alkaline ceramidase 1 isoform X1 [K01441; EC 3.5.1.23]
* SGPL1 (106967167): sphingosine-1-phosphate lyase 1 isoform X2 [K01634; EC 4.1.2.27]
* BAX (106988699): apoptosis regulator BAX [K02159]
* BCL2 (106985187): apoptosis regulator Bcl-2 [K02161]
* NFKB1 (106984704): nuclear factor NF-kappa-B p105 subunit [K02580]
* PIK3R2 (106969150): phosphatidylinositol 3-kinase regulatory subunit beta [K02649]
* PIK3R3 (106973297): LOW QUALITY PROTEIN: phosphatidylinositol 3-kinase regulatory subunit gamma [K02649]
* PIK3R1 (106976917): phosphatidylinositol 3-kinase regulatory subunit alpha isoform X2 [K02649]
* PRKCA (106975306): protein kinase C alpha type isoform X1 [K02677; EC 2.7.11.13]
* HRAS (106987957): GTPase HRas isoform X1 [K02833]
* TNF (106983958): tumor necrosis factor superfamily, member 2 [K03156]
* TNFRSF1A (106965450): tumor necrosis factor receptor superfamily member 1A [K03158]
* TRADD (106971422): tumor necrosis factor receptor type 1-associated DEATH domain protein [K03171]
* TRAF2 (106989490): TNF receptor-associated factor 2 isoform X1 [K03173; EC 2.3.2.27]
* PPP2R1A (106973000): serine/threonine-protein phosphatase 2A regulatory subunit A [K03456]
* PPP2R1B (106984444): serine/threonine-protein phosphatase 2A regulatory subunit A [K03456]
* KNG1 (106968026): kininogen-1 isoform X2 [K03898]
* BDKRB2 (106972193): B2 bradykinin receptor isoform X3 [K03916]
* OPRD1 (113599455): delta-type opioid receptor [K04213]
* ADORA1 (106971862): adenosine receptor A1 [K04265]
* ADORA3 (106969631): adenosine receptor A3 [K04268]
* S1PR1 (106976423): sphingosine 1-phosphate receptor 1 [K04288]
* S1PR3 (106987969): sphingosine 1-phosphate receptor 3 [K04290]
* S1PR2 (106989315): sphingosine 1-phosphate receptor 2 [K04292]
* S1PR4 (106982139): LOW QUALITY PROTEIN: sphingosine 1-phosphate receptor 4 [K04293]
* S1PR5 (113596602): sphingosine 1-phosphate receptor 5 isoform X2 [K04295]
* GNA12 (106984497): guanine nucleotide-binding protein subunit alpha-12 isoform X1 [K04346]
* PPP2R2A (106966536): serine/threonine-protein phosphatase 2A regulatory subunit B [K04354]
* PPP2R2C (106982733): serine/threonine-protein phosphatase 2A regulatory subunit B [K04354]
* PPP2R2B (106984955): serine/threonine-protein phosphatase 2A regulatory subunit B [K04354]
* PPP2R2D (106985785): serine/threonine-protein phosphatase 2A regulatory subunit B [K04354]
* RAF1 (106977129): RAF proto-oncogene serine/threonine-protein kinase isoform X1 [K04366; EC 2.7.11.1]
* MAP2K1 (106980282): dual specificity mitogen-activated protein kinase kinase 1 isoform X2 [K04368; EC 2.7.12.2]
* MAP2K2 (106975474): dual specificity mitogen-activated protein kinase kinase 2 [K04369; EC 2.7.12.2]
* MAPK3 (106969232): mitogen-activated protein kinase 3 isoform X2 [K04371; EC 2.7.11.24]
* MAPK1 (106990008): mitogen-activated protein kinase 1 [K04371; EC 2.7.11.24]
* PPP2CB (106966583): serine/threonine-protein phosphatase 2A catalytic subunit beta isoform isoform X1 [K04382; EC 3.1.3.16]
* PPP2CA (106984892): serine/threonine-protein phosphatase 2A catalytic subunit alpha isoform isoform X1 [K04382; EC 3.1.3.16]
* RAC1 (106982604): ras-related C3 botulinum toxin substrate 1 isoform X2 [K04392]
* MAP3K5 (106983673): mitogen-activated protein kinase kinase kinase 5 isoform X1 [K04426; EC 2.7.11.25]
* MAPK9 (106969894): mitogen-activated protein kinase 9 isoform X1 [K04440; EC 2.7.11.24]
* MAPK10 (106970668): mitogen-activated protein kinase 10 isoform X3 [K04440; EC 2.7.11.24]
* MAPK8 (106989581): mitogen-activated protein kinase 8 isoform X1 [K04440; EC 2.7.11.24]
* MAPK14 (106972759): mitogen-activated protein kinase 14 isoform X1 [K04441; EC 2.7.11.24]
* MAPK13 (106972806): mitogen-activated protein kinase 13 isoform X1 [K04441; EC 2.7.11.24]
* MAPK12 (106987636): mitogen-activated protein kinase 12 isoform X1 [K04441; EC 2.7.11.24]
* MAPK11 (106987637): mitogen-activated protein kinase 11 isoform X1 [K04441; EC 2.7.11.24]
* TP53 (106972437): tumor protein p53 [K04451]
* AKT3 (106975558): RAC-gamma serine/threonine-protein kinase isoform X2 [K04456; EC 2.7.11.1]
* AKT2 (106979622): RAC-beta serine/threonine-protein kinase isoform X1 [K04456; EC 2.7.11.1]
* AKT1 (106985046): RAC-alpha serine/threonine-protein kinase [K04456; EC 2.7.11.1]
* RHOA (106979239): transforming protein RhoA [K04513]
* ROCK1 (106970030): rho-associated protein kinase 1 isoform X1 [K04514; EC 2.7.11.39]
* GNAI3 (106977809): guanine nucleotide-binding protein G(i) subunit alpha-3 [K04630]
* GNAI1 (106982494): guanine nucleotide-binding protein G(i) subunit alpha-1 [K04630]
* GNAQ (106975317): guanine nucleotide-binding protein G(q) subunit alpha [K04634]
* GNA13 (106975340): guanine nucleotide-binding protein subunit alpha-13 isoform X1 [K04639]
* CERS1 (106969135): ceramide synthase 1 [K04710; EC 2.3.1.299]
* DEGS1 (106983185): sphingolipid delta(4)-desaturase DES1 [K04712; EC 1.14.19.17, 1.14.18.5]
* DEGS2 (113601448): sphingolipid delta(4)-desaturase/C4-monooxygenase DES2 isoform X2 [K04712; EC 1.14.19.17, 1.14.18.5]
* SGMS1 (106980950): phosphatidylcholine:ceramide cholinephosphotransferase 1 [K04714; EC 2.7.8.27, 2.7.8.48, 3.1.4.62]
* SGMS2 (106988439): phosphatidylcholine:ceramide cholinephosphotransferase 2 [K04714; EC 2.7.8.27, 2.7.8.48, 3.1.4.62]
* SGPP1 (106971302): sphingosine-1-phosphate phosphatase 1 [K04716; EC 3.1.3.114]
* SGPP2 (106975905): sphingosine-1-phosphate phosphotase 2 [K04717; EC 3.1.3.114]
* SPHK1 (106987762): sphingosine kinase 1 [K04718; EC 2.7.1.91]
* SPHK2 (106988651): sphingosine kinase 2 isoform X1 [K04718; EC 2.7.1.91]
* BID (106968455): BH3 interacting domain death agonist [K04726]
* RELA (106971136): transcription factor p65 [K04735]
* ABCC1 (106970556): multidrug resistance-associated protein 1 isoform X1 [K05665; EC 7.6.2.3]
* FYN (106968910): tyrosine-protein kinase Fyn isoform X1 [K05703; EC 2.7.10.2]
* PLCB2 (106968579): 1-phosphatidylinositol 4,5-bisphosphate phosphodiesterase beta-2 isoform X1 [K05858; EC 3.1.4.11]
* PLCB4 (106976431): 1-phosphatidylinositol 4,5-bisphosphate phosphodiesterase beta-4 isoform X1 [K05858; EC 3.1.4.11]
* PLCB1 (106976432): 1-phosphatidylinositol 4,5-bisphosphate phosphodiesterase beta-1 isoform X1 [K05858; EC 3.1.4.11]
* PLCB3 (106981698): 1-phosphatidylinositol 4,5-bisphosphate phosphodiesterase beta-3 isoform X1 [K05858; EC 3.1.4.11]
* PDPK1 (106978772): 3-phosphoinositide-dependent protein kinase 1 isoform X5 [K06276; EC 2.7.11.1]
* KRAS (106968778): GTPase KRas isoform X1 [K07827]
* NRAS (106969596): GTPase NRas [K07828]
* RAC2 (106981077): Ras-related C3 botulinum toxin substrate 2 [K07860]
* RAC3 (106986311): Ras-related C3 botulinum toxin substrate 3 [K07861]
* FCER1G (106978536): high affinity immunoglobulin epsilon receptor subunit gamma [K07983]
* FCER1A (106987156): high affinity immunoglobulin epsilon receptor subunit alpha [K08089]
* 106977875: membrane-spanning 4-domains subfamily A member 3-like [K08090]
* 106977917: high affinity immunoglobulin epsilon receptor subunit beta [K08090]
* GAB2 (106980802): GRB2-associated-binding protein 2 [K08091]
* PPP2R3B (106982041): serine/threonine-protein phosphatase 2A regulatory subunit B'' subunit beta isoform X1 [K11583]
* PPP2R3C (106987100): serine/threonine-protein phosphatase 2A regulatory subunit B'' subunit gamma isoform X1 [K11583]
* PPP2R3A (106987475): serine/threonine-protein phosphatase 2A regulatory subunit B'' subunit alpha isoform X4 [K11583]
* PPP2R5A (106966766): serine/threonine-protein phosphatase 2A 56 kDa regulatory subunit alpha isoform isoform X1 [K11584]
* PPP2R5B (106971234): serine/threonine-protein phosphatase 2A 56 kDa regulatory subunit beta isoform isoform X2 [K11584]
* PPP2R5E (106971318): serine/threonine-protein phosphatase 2A 56 kDa regulatory subunit epsilon isoform isoform X1 [K11584]
* PPP2R5D (106974042): serine/threonine-protein phosphatase 2A 56 kDa regulatory subunit delta isoform isoform X1 [K11584]
* PPP2R5C (106975965): serine/threonine-protein phosphatase 2A 56 kDa regulatory subunit gamma isoform isoform X4 [K11584]
* ASAH1 (106988336): acid ceramidase [K12348; EC 3.5.1.23]
* ASAH2 (106980970): neutral ceramidase isoform X2 [K12349; EC 3.5.1.23]
* SMPD1 (106981163): sphingomyelin phosphodiesterase isoform X1 [K12350; EC 3.1.4.12]
* SMPD2 (106968889): sphingomyelin phosphodiesterase 2 [K12351; EC 3.1.4.12]
* NOS3 (106969560): nitric oxide synthase, endothelial isoform X1 [K13242; EC 1.14.13.39]
* ROCK2 (106977263): rho-associated protein kinase 2 isoform X1 [K17388; EC 2.7.11.39]
* PRKCE (106977232): protein kinase C epsilon type isoform X1 [K18050; EC 2.7.11.13]
* PRKCZ (106984642): protein kinase C zeta type isoform X1 [K18952; EC 2.7.11.13]
* NSMAF (106984168): factor associated with neutral sphingomyelinase activation [K18953]
* PRKCB (106970449): protein kinase C beta type isoform X1 [K19662; EC 2.7.11.13]
* PRKCG (106980855): protein kinase C gamma type isoform X1 [K19663; EC 2.7.11.13]
* CERS5 (106969231): ceramide synthase 5 isoform X1 [K23727; EC 2.3.1.291]
* CERS6 (106970310): ceramide synthase 6 isoform X1 [K23727; EC 2.3.1.291]
* CERS4 (106970780): ceramide synthase 4 isoform X1 [K24621; EC 2.3.1.297]
* CERS2 (106979828): ceramide synthase 2 [K24621; EC 2.3.1.297]
* CERS3 (106972088): ceramide synthase 3 [K24622; EC 2.3.1.297, 2.3.1.298]
